Organism: Polaromonas vacuolata. Proteins placed by automatic annotation (unreviewed entries).

Sub-pathway: xanthine from guanine
Step 1 of 1: guanine deaminase (EC 3.5.4.3). Genes: guaD (HC248_02701, A0A6H2HD35)
  guanine + H2O + H(+) = xanthine + NH4(+) [RHEA:14665]

Pathway: guanine degradation (purine metabolism) in Polaromonas vacuolata.
